Organism: Cohnella luojiensis. Proteins placed by automatic annotation (unreviewed entries).

Sub-pathway: 5-phospho-alpha-D-ribose 1-diphosphate from D-ribose 5-phosphate (route I)
Step 1 of 1: ribose-phosphate diphosphokinase (EC 2.7.6.1). Genes: prs (E2980_17110, A0A4Y8LRR2), prs (E2980_15565, A0A4Y8LUY9)
  D-ribose 5-phosphate + ATP = 5-phospho-alpha-D-ribose 1-diphosphate + AMP + H(+) [RHEA:15609]

Not placed at a step:
Member: phosphopentomutase (EC 5.4.2.7). Genes: deoB (E2980_04010, A0A4Y8M470)
  2-deoxy-alpha-D-ribose 1-phosphate = 2-deoxy-D-ribose 5-phosphate [RHEA:27658]
  alpha-D-ribose 1-phosphate = D-ribose 5-phosphate [RHEA:18793]

Pathway: 5-phospho-alpha-D-ribose 1-diphosphate biosynthesis (metabolic intermediate biosynthesis) in Cohnella luojiensis.
